Fatty acid biosynthesis - Halosimplex pelagicum
KEGG pathway hpel00061
Organism: Halosimplex pelagicum (Prokaryotes > Archaea > Methanobacteriota > Halosimplex)
Genes are placed on KEGG's reference pathway by orthology. The organism may not use every step.
Class: Metabolism > Lipid metabolism

Reactions:
- Acetoacetyl-[acp] <=> (3R)-3-Hydroxybutanoyl-[acyl-carrier protein]. (3R)-3-Hydroxybutanoyl-[acyl-carrier protein] + NADP+ <=> Acetoacetyl-[acp] + NADPH + H+ (R04533, EC 1.1.1.100). Catalysed by 3-oxoacyl-[acyl-carrier protein] reductase: HZS54_03235, fabG (HZS54_18655), HZS54_24875.
- 3-Oxohexanoyl-[acp] <=> (3R)-3-Hydroxyhexanoyl-[acyl-carrier protein]. (3R)-3-Hydroxyhexanoyl-[acyl-carrier protein] + NADP+ <=> 3-Oxohexanoyl-[acp] + NADPH + H+ (R04953, EC 1.1.1.100). Catalysed by 3-oxoacyl-[acyl-carrier protein] reductase: HZS54_03235, fabG, HZS54_24875.
- 3-Oxooctanoyl-[acp] <=> (3R)-3-Hydroxyoctanoyl-[acyl-carrier protein]. (3R)-3-Hydroxyoctanoyl-[acyl-carrier protein] + NADP+ <=> 3-Oxooctanoyl-[acp] + NADPH + H+ (R04536, EC 1.1.1.100). Catalysed by 3-oxoacyl-[acyl-carrier protein] reductase: HZS54_03235, fabG, HZS54_24875.
- 3-Oxodecanoyl-[acp] <=> (3R)-3-Hydroxydecanoyl-[acyl-carrier protein]. (3R)-3-Hydroxydecanoyl-[acyl-carrier protein] + NADP+ <=> 3-Oxodecanoyl-[acp] + NADPH (R04534, EC 1.1.1.100). Catalysed by 3-oxoacyl-[acyl-carrier protein] reductase: HZS54_03235, fabG, HZS54_24875.
- 3-Oxododecanoyl-[acp] <=> (3R)-3-Hydroxydodecanoyl-[acyl-carrier protein]. (3R)-3-Hydroxydodecanoyl-[acyl-carrier protein] + NADP+ <=> 3-Oxododecanoyl-[acp] + NADPH + H+ (R04964, EC 1.1.1.100). Catalysed by 3-oxoacyl-[acyl-carrier protein] reductase: HZS54_03235, fabG, HZS54_24875.
- 3-Oxotetradecanoyl-[acp] <=> (3R)-3-Hydroxytetradecanoyl-[acyl-carrier protein]. (3R)-3-Hydroxytetradecanoyl-[acyl-carrier protein] + NADP+ <=> 3-Oxotetradecanoyl-[acp] + NADPH + H+ (R04566, EC 1.1.1.100). Catalysed by 3-oxoacyl-[acyl-carrier protein] reductase: HZS54_03235, fabG, HZS54_24875.
- 3-Oxohexadecanoyl-[acp] <=> (3R)-3-Hydroxypalmitoyl-[acyl-carrier protein]. (3R)-3-Hydroxypalmitoyl-[acyl-carrier protein] + NADP+ <=> 3-Oxohexadecanoyl-[acp] + NADPH + H+ (R04543, EC 1.1.1.100). Catalysed by 3-oxoacyl-[acyl-carrier protein] reductase: HZS54_03235, fabG, HZS54_24875.
- Acetyl-CoA <=> Malonyl-CoA. ATP + Acetyl-CoA + HCO3- <=> ADP + Orthophosphate + Malonyl-CoA (R00742, EC 6.4.1.2). Catalysed by acetyl-CoA/propionyl-CoA/long-chain acyl-CoA carboxylase, biotin carboxylase, biotin carboxyl carrier protein: HZS54_22175.
- Acetyl-CoA + Malonyl-[acyl-carrier protein] => Acetoacetyl-[acp]. Acetyl-CoA + Malonyl-[acyl-carrier protein] <=> Acetoacetyl-[acp] + CoA + CO2 (R10707, EC 2.3.1.180). Catalysed by 3-oxoacyl-[acyl-carrier-protein] synthase III: HZS54_19160.
- Hexadecanoic acid => Palmitoyl-CoA. ATP + Hexadecanoic acid + CoA <=> AMP + Palmitoyl-CoA + Diphosphate (R01280, EC 6.2.1.3). Catalysed by long-chain-fatty-acid---CoA ligase: HZS54_22035.
- 3-Oxoacyl-[acyl-carrier protein] <=> (3R)-3-Hydroxyacyl-[acyl-carrier protein]. (3R)-3-Hydroxyacyl-[acyl-carrier protein] + NADP+ <=> 3-Oxoacyl-[acyl-carrier protein] + NADPH + H+ (R02767, EC 1.1.1.100). Catalysed by 3-oxoacyl-[acyl-carrier protein] reductase: HZS54_03235, fabG, HZS54_24875.
- 3-Oxostearoyl-[acp] <=> (3R)-3-Hydroxyoctadecanoyl-[acyl-carrier protein]. 3-Oxostearoyl-[acp] + NADPH + H+ <=> (3R)-3-Hydroxyoctadecanoyl-[acyl-carrier protein] + NADP+ (R07763, EC 1.1.1.100). Catalysed by 3-oxoacyl-[acyl-carrier protein] reductase: HZS54_03235, fabG, HZS54_24875.
- Long-chain fatty acid => Long-chain acyl-CoA. ATP + Long-chain fatty acid + CoA <=> AMP + Diphosphate + Long-chain acyl-CoA (R00390, EC 6.2.1.3). Catalysed by long-chain-fatty-acid---CoA ligase: HZS54_22035.

Modules complete in this genome:
- beta-Oxidation, acyl-CoA synthesis (M00086)
